# CDCP1
Organism: Canis lupus familiaris

Ligands in cell-cell communication lists:
- BMP4: listed by ConnectomeDB2025; inferred from the human pair; PMID 31302030
- TGFB1 (Transforming growth factor beta-1 proprotein): listed by ConnectomeDB2025; inferred from the human pair; PMID 31302030